A KEGG organism pathway
Organism: Opitutus terrae (Prokaryotes > Bacteria > Verrucomicrobiota > Opitutus)
Projected from a reference pathway through KEGG orthologs, so not all of it need apply to this organism.

Interactions and regulation (reference wiring, genes placed by orthology):
* Key: -> activation, -| inhibition, => induced expression, =| repressed expression, --- binding, -+- dissociation, ..> indirect effect, -/- lost interaction, ... state change.
* Oter_1111 [bla2] -| beta-Lactam antibiotics
* beta-Lactam antibiotics -| Oter_4602 [mrdA]/Oter_2250 [mrdA]; the complex of Oter_3361 [acrB]/Oter_0929 [acrB]/Oter_3802 [acrB] + Oter_0930 [acrA] group (Oter_0930 [acrA], Oter_3803 [acrA], Oter_1455 [acrA], Oter_3362 [acrA]) + Oter_0921 [tolC]/Oter_2562 [tolC]
* beta-Lactam antibiotics -> Oter_0963 [ampG]/Oter_0515 [ampG]; Oter_2435 [oppA] group (Oter_2435 [oppA], Oter_2438 [oppA], Oter_1982 [oppA], Oter_2437 [oppA], Oter_2420 [oppB], Oter_2419 [oppC], Oter_2723 [oppD], Oter_2722 [oppF]) (indirect effect)

Genes:
* Oter_0963: major facilitator superfamily MFS_1 [K08218]
* Oter_0515: hypothetical protein [K08218]
* Oter_2435: extracellular solute-binding protein family 5 [K15580]
* Oter_2438: extracellular solute-binding protein family 5 [K15580]
* Oter_1982: extracellular solute-binding protein family 5 [K15580]
* Oter_2437: extracellular solute-binding protein family 5 [K15580]
* Oter_2420: Nickel-transporting ATPase [K15581]
* Oter_2419: binding-protein-dependent transport systems inner membrane component [K15582]
* Oter_2723: oligopeptide/dipeptide ABC transporter, ATPase subunit [K15583]
* Oter_2722: oligopeptide/dipeptide ABC transporter, ATPase subunit [K10823]
* Oter_0930: efflux transporter, RND family, MFP subunit [K03585]
* Oter_3803: efflux transporter, RND family, MFP subunit [K03585]
* Oter_1455: efflux transporter, RND family, MFP subunit [K03585]
* Oter_3362: efflux transporter, RND family, MFP subunit [K03585]
* Oter_3361: acriflavin resistance protein [K18138]
* Oter_0929: acriflavin resistance protein [K18138]
* Oter_3802: acriflavin resistance protein [K18138]
* Oter_0921: outer membrane efflux protein [K12340]
* Oter_2562: outer membrane efflux protein [K12340]
* Oter_4602: Peptidoglycan glycosyltransferase [K05515; EC 3.4.16.4]
* Oter_2250: Peptidoglycan glycosyltransferase [K05515; EC 3.4.16.4]
* Oter_1111: Beta-lactamase [K17837; EC 3.5.2.6]

Name of this pathway: beta-Lactam resistance - Opitutus terrae
KEGG pathway ote01501
Class: Human Diseases > Drug resistance: antimicrobial
